Protein lipoylation via endogenous pathway in Prauserella marina

Class: Protein modification. Proteins placed by automatic annotation (unreviewed entries).

Sub-pathway: protein N(6)-(lipoyl)lysine from octanoyl-[acyl-carrier-protein]
Step 1 of 2: lipoyl(octanoyl) transferase (EC 2.3.1.181). Genes: lipB (SAMN05421630_102496, A0A1G6MF28)
  octanoyl-[ACP] + L-lysyl-[protein] = N(6)-octanoyl-L-lysyl-[protein] + holo-[ACP] + H(+) [RHEA:17665]
Step 2 of 2: lipoyl synthase (EC 2.8.1.8). Genes: lipA (SAMN05421630_102491, A0A222VM82)
  [[Fe-S] cluster scaffold protein carrying a second [4Fe-4S](2+) cluster] + N(6)-octanoyl-L-lysyl-[protein] + 2 oxidized [2Fe-2S]-[ferredoxin] + 2 S-adenosyl-L-methionine + 4 H(+) = [[Fe-S] cluster scaffold protein] + N(6)-[(R)-dihydrolipoyl]-L-lysyl-[protein] + 4 Fe(3+) + 2 hydrogen sulfide + 2 5'-deoxyadenosine + 2 L-methionine + 2 reduced [2Fe-2S]-[ferredoxin] [RHEA:16585]
